Organism: Parabacteroides gordonii MS-1 = DSM 23371. Proteins placed by automatic annotation (unreviewed entries).

Member: tRNA (guanine(46)-N(7))-methyltransferase (EC 2.1.1.33). Genes: trmB (HMPREF1536_02669, A0A0F5JCN7)
  guanosine(46) in tRNA + S-adenosyl-L-methionine = N(7)-methylguanosine(46) in tRNA + S-adenosyl-L-homocysteine [RHEA:42708]

Pathway: N(7)-methylguanine-tRNA biosynthesis (trna modification) in Parabacteroides gordonii MS-1 = DSM 23371.
